(S)-allantoin degradation in Burkholderia seminalis

Class: Nitrogen metabolism. Proteins placed by automatic annotation (unreviewed entries).

Sub-pathway: (S)-ureidoglycolate from allantoate (aminidohydrolase route)
Step 1 of 1: allantoicase (EC 3.5.3.4). Genes: alc (DT99_010440, A0A8A8CQF0)
  allantoate + H2O = (S)-ureidoglycolate + urea [RHEA:11016]
